# Inositol phosphate metabolism - Oceanicoccus sagamiensis
KEGG pathway osg00562
Organism: Oceanicoccus sagamiensis (Prokaryotes > Bacteria > other Gammaproteobacteria > Oceanicoccus)
Projected from a reference pathway through KEGG orthologs, so not all of it need apply to this organism.
Class: Metabolism > Carbohydrate metabolism

## Reactions
* 1D-myo-Inositol 3-phosphate => myo-Inositol. 1D-myo-Inositol 3-phosphate + H2O <=> myo-Inositol + Orthophosphate (R01187, EC 3.1.3.25). Catalysed by myo-inositol-1(or 4)-monophosphatase: BST96_19280.
* Inositol 1-phosphate => myo-Inositol. Inositol 1-phosphate + H2O <=> myo-Inositol + Orthophosphate (R01185, EC 3.1.3.25). Catalysed by myo-inositol-1(or 4)-monophosphatase: BST96_19280.
* Glycerone phosphate => D-Glyceraldehyde 3-phosphate. D-Glyceraldehyde 3-phosphate <=> Glycerone phosphate (R01015, EC 5.3.1.1). Catalysed by triosephosphate isomerase (TIM): BST96_02115.
* myo-Inositol 4-phosphate => myo-Inositol. myo-Inositol 4-phosphate + H2O <=> myo-Inositol + Orthophosphate (R01186, EC 3.1.3.25). Catalysed by myo-inositol-1(or 4)-monophosphatase: BST96_19280.
